Organism: Methanothrix harundinacea 6Ac. Proteins placed by automatic annotation (unreviewed entries).

Member: dihydroneopterin aldolase (EC 4.1.2.25). Genes: mptD (Mhar_2191, G7WR82)
  7,8-dihydroneopterin = 6-hydroxymethyl-7,8-dihydropterin + glycolaldehyde [RHEA:10540]
Member: 2-amino-4-hydroxy-6-hydroxymethyldihydropteridine diphosphokinase (EC 2.7.6.3). Genes: mptE (Mhar_0190, G7WL27)
  6-hydroxymethyl-7,8-dihydropterin + ATP = (7,8-dihydropterin-6-yl)methyl diphosphate + AMP + H(+) [RHEA:11412]
Member: GTP cyclohydrolase IV (EC 3.5.4.39). Genes: mptA (Mhar_1861, G7WPL7)
  GTP + H2O = 7,8-dihydroneopterin 2',3'-cyclic phosphate + formate + diphosphate + H(+) [RHEA:25860]

Pathway: 5,6,7,8-tetrahydromethanopterin biosynthesis (cofactor biosynthesis) in Methanothrix harundinacea 6Ac.
